L-histidine biosynthesis in Penicillium vulpinum
Subsystem of Pvulpinum (Penicillium-GEMs), a genome-scale metabolic model of Penicillium vulpinum. It holds 9 reactions and 7 genes.
The model file names no subsystems; reactions are grouped by the subsystem or pathway that their identifiers have in BiGG, VMH, KEGG or MetaCyc, so a group may be only a fragment of its pathway.

1. no name ENZRXN-13381
   histidinol + NAD+ ⇌ NADH + histidinal + H+  (CCO-CYTOSOL)
   Genes: PENSP8T00000007640

2. no name HISTALDEHYD-ENZRXN
   H2O + NAD+ + histidinal → NADH + 2 H+ + L-histidine  (CCO-CYTOSOL)
   Genes: PENSP8T00000007640

3. no name ENZRXN-13371
   5-phospho-alpha-D-ribose 1-diphosphate + H+ + ATP → 1-(5-phospho-beta-D-ribosyl)-ATP + diphosphate  (CCO-CYTOSOL)
   Genes: PENSP8T00000006758

4. no name ENZRXN-13373
   1-(5-phospho-beta-D-ribosyl)-ATP + H2O → 1-(5-phospho-beta-D-ribosyl)-AMP + diphosphate + 2 H+  (CCO-CYTOSOL)
   Genes: PENSP8T00000007640

5. no name ENZRXN-13374
   1-(5-phospho-beta-D-ribosyl)-AMP + H2O → 1-(5-phospho-beta-D-ribosyl)-5-[(5-phosphoribosylamino)methylideneamino]imidazole-4-carboxamide  (CCO-CYTOSOL)
   Genes: PENSP8T00000007640

6. no name ENZRXN-2787
   1-(5-phospho-beta-D-ribosyl)-5-[(5-phosphoribosylamino)methylideneamino]imidazole-4-carboxamide → phosphoribulosylformimino-AICAR-phosphate  (CCO-CYTOSOL)
   Genes: PENSP8T00000002867

7. Imidazole glycerol phosphate synthase cyclase subunit (EC 4.1.3.-)
   L-glutamine + phosphoribulosylformimino-AICAR-phosphate → D-erythro-imidazole-glycerol-phosphate + L-glutamate + 5-amino-1-(5-phospho-D-ribosyl)imidazole-4-carboxamide + H+  (CCO-CYTOSOL)
   Genes: PENSP8T00000010332 or PENSP8T00000001872

8. no name IMIDPHOSDEHYD-ENZRXN
   D-erythro-imidazole-glycerol-phosphate → imidazole acetol-phosphate + H2O  (CCO-CYTOSOL)
   Genes: PENSP8T00000007019

9. no name ENZRXN-13402
   imidazole acetol-phosphate + L-glutamate → L-histidinol-phosphate + 2-oxoglutarate  (CCO-CYTOSOL)
   Genes: PENSP8T00000000316